Organism: Lacibacter luteus. Proteins placed by automatic annotation (unreviewed entries).

Member: beta-ketoacyl-[acyl-carrier-protein] synthase III (EC 2.3.1.180). Genes: fabH (ESA94_10685, A0A4Q1CJZ6), fabH (ESA94_07275, A0A4Q1CNX7)
  malonyl-[ACP] + acetyl-CoA + H(+) = 3-oxobutanoyl-[ACP] + CO2 + CoA [RHEA:12080]
Member: 3-oxoacyl-[acyl-carrier-protein] reductase (EC 1.1.1.100). Genes: fabG (ESA94_08430, A0A4Q1CIP4)
  a (3R)-hydroxyacyl-[ACP] + NADP(+) = a 3-oxoacyl-[ACP] + NADPH + H(+) [RHEA:17397]
Member: beta-ketoacyl-[acyl-carrier-protein] synthase I (EC 2.3.1.41); beta-ketoacyl-[acyl-carrier-protein] synthase II (EC 2.3.1.179). Genes: fabF (ESA94_14425, A0A4Q1CGP1)
  a fatty acyl-[ACP] + malonyl-[ACP] + H(+) = a 3-oxoacyl-[ACP] + holo-[ACP] + CO2 [RHEA:22836]
  (9Z)-hexadecenoyl-[ACP] + malonyl-[ACP] + H(+) = 3-oxo-(11Z)-octadecenoyl-[ACP] + holo-[ACP] + CO2 [RHEA:55040]
Other members. Genes: accB (ESA94_15210, A0A4Q1CFR2), acpP (ESA94_14430, A0A4Q1CHE8)

Pathway: fatty acid biosynthesis (lipid metabolism) in Lacibacter luteus.
